Phosphatidylinositol phosphate biosynthesis in Frankia casuarinae

Class: Phospholipid metabolism. Proteins placed by automatic annotation (unreviewed entries).

Member. Genes: Francci3_1362 (Q2JDA3)
  a CDP-1,2-diacyl-sn-glycerol + 1D-myo-inositol 3-phosphate = a 1,2-diacyl-sn-glycero-3-phospho-(1D-myo-inositol-3-phosphate) + CMP + H(+) [RHEA:60504]
  1,2-di-(9Z-octadecenoyl)-sn-glycero-3-cytidine-5'-diphosphate + 1D-myo-inositol 3-phosphate = 1,2-di-(9Z-octadecenoyl)-sn-glycero-3-phospho-(1D-myo-inositol-3-phosphate) + CMP + H(+) [RHEA:61216]
